A KEGG organism pathway
Organism: Raphidiopsis curvata (Prokaryotes > Bacteria > Cyanobacteriota > Raphidiopsis)
Derived from the reference map by orthology, which does not show that the pathway is active here.

Reaction sequence 1
(1) Lycopene <=> gamma-Carotene (R05341, EC 5.5.1.19). Catalysed by lycopene cyclase CruA: NIES932_09420; lycopene cyclase CruP: NIES932_12520.
(2) gamma-Carotene <=> beta-Carotene (R03824, EC 5.5.1.19). Catalysed by lycopene cyclase CruA: NIES932_09420; lycopene cyclase CruP: NIES932_12520.
(3) beta-Carotene => beta-Cryptoxanthin. beta-Carotene + 2 Reduced ferredoxin + H+ + Oxygen <=> beta-Cryptoxanthin + 2 Oxidized ferredoxin + H2O (R07558, EC 1.14.13.-). Catalysed by beta-carotene hydroxylase: NIES932_23610.
(4) beta-Cryptoxanthin => Zeaxanthin. beta-Cryptoxanthin + 2 Reduced ferredoxin + H+ + Oxygen <=> Zeaxanthin + 2 Oxidized ferredoxin + H2O (R07559, EC 1.14.13.-). Catalysed by beta-carotene hydroxylase: NIES932_23610.

Reaction sequence 2 (genes listed for only part of it)
(1) Geranylgeranyl diphosphate => Prephytoene diphosphate. 2 Geranylgeranyl diphosphate <=> Diphosphate + Prephytoene diphosphate (R02065, EC 2.5.1.32). Catalysed by 15-cis-phytoene synthase: NIES932_16720.
(2) Prephytoene diphosphate => 15-cis-Phytoene. Prephytoene diphosphate <=> Diphosphate + 15-cis-Phytoene (R04218, EC 2.5.1.32). Catalysed by 15-cis-phytoene synthase: NIES932_16720.
(3) 15-cis-Phytoene => 15,9'-dicis-Phytofluene. 15-cis-Phytoene + Plastoquinone <=> 15,9'-dicis-Phytofluene + Plastoquinol (R09653, EC 1.3.5.5). Catalysed by 15-cis-phytoene desaturase: pds (NIES932_16710).
(4) 15,9'-dicis-Phytofluene => 9,15,9'-tricis-zeta-Carotene. 15,9'-dicis-Phytofluene + Plastoquinone <=> 9,15,9'-tricis-zeta-Carotene + Plastoquinol (R09654, EC 1.3.5.5). Catalysed by 15-cis-phytoene desaturase: pds.
(5) 9,15,9'-tricis-zeta-Carotene <=> 9,9'-dicis-zeta-Carotene (R09655, EC 5.2.1.12). Catalysed by zeta-carotene isomerase: NIES932_03120.
(6) 9,9'-dicis-zeta-Carotene => 7,9,9'-tricis-Neurosporene. 9,9'-dicis-zeta-Carotene + Quinone <=> 7,9,9'-tricis-Neurosporene + Hydroquinone (R09656, EC 1.3.5.6). Catalysed by zeta-carotene desaturase: NIES932_20800.
(7) 7,9,9'-tricis-Neurosporene => 7,9,7',9'-tetracis-Lycopene. 7,9,9'-tricis-Neurosporene + Quinone <=> 7,9,7',9'-tetracis-Lycopene + Hydroquinone (R09658, EC 1.3.5.6). Catalysed by zeta-carotene desaturase: NIES932_20800.
(8) 7,9,7',9'-tetracis-Lycopene => Lycopene. Reaction R07512. No gene is listed for this step.
(9) From the product of step 2: 15-cis-Phytoene => all-trans-Phytofluene. Reaction R09692. No gene is listed for this step.
(10) all-trans-Phytofluene => all-trans-zeta-Carotene. all-trans-Phytofluene + Acceptor <=> all-trans-zeta-Carotene + Reduced acceptor (R04787, EC 1.3.5.5). Catalysed by 15-cis-phytoene desaturase: pds.
(11) all-trans-zeta-Carotene => all-trans-Neurosporene. all-trans-zeta-Carotene + Reduced acceptor + Oxygen <=> all-trans-Neurosporene + 2 H2O + Acceptor (R04798, EC 1.3.5.6). Catalysed by zeta-carotene desaturase: NIES932_20800.
(12) all-trans-Neurosporene => Lycopene. all-trans-Neurosporene + Reduced acceptor + Oxygen <=> Lycopene + Acceptor + 2 H2O (R04800, EC 1.3.5.6). Catalysed by zeta-carotene desaturase: NIES932_20800.

Further reactions
  Prephytoene diphosphate => 15-cis-Phytoene. Prephytoene diphosphate <=> all-trans-Phytoene + Diphosphate (R07270, EC 2.5.1.32). Catalysed by 15-cis-phytoene synthase: NIES932_16720.
  15-cis-Phytoene => all-trans-Phytofluene. all-trans-Phytoene + Acceptor <=> all-trans-Phytofluene + Reduced acceptor (R04786, EC 1.3.5.5). Catalysed by 15-cis-phytoene desaturase: pds.
  (2'S)-Deoxymyxol 2'-alpha-L-fucoside <=> (3R,2'S)-Myxol 2'-alpha-L-fucoside (R07556, EC 1.14.13.-). Catalysed by beta-carotene hydroxylase: NIES932_23610.
  (2'S)-Deoxymyxol 2'-(2,4-di-O-methyl-alpha-L-fucoside) <=> (3R,2'S)-Myxol 2'-(2,4-di-O-methyl-alpha-L-fucoside) (R07554, EC 1.14.13.-). Catalysed by beta-carotene hydroxylase: NIES932_23610.
  beta-Carotene <=> Echinenone (R12179). Catalysed by beta-carotene ketolase (CrtO type): NIES932_18700.
  Echinenone => 3'-Hydroxyechinenone. Echinenone + 2 Reduced ferredoxin + H+ + Oxygen <=> 3'-Hydroxyechinenone + 2 Oxidized ferredoxin + H2O (R07561, EC 1.14.13.-). Catalysed by beta-carotene hydroxylase: NIES932_23610.
  Echinenone <=> Canthaxanthin (R12180). Catalysed by beta-carotene ketolase (CrtO type): NIES932_18700.
  Zeaxanthin => Zeaxanthin diglucoside. Zeaxanthin + 2 UDP-glucose <=> Zeaxanthin diglucoside + 2 UDP (R07574, EC 2.4.1.276). Catalysed by zeaxanthin glucosyltransferase: NIES932_15200.

Name of this pathway: Carotenoid biosynthesis - Raphidiopsis curvata
KEGG pathway rcs00906
Class: Metabolism > Metabolism of terpenoids and polyketides

Modules complete in this genome
  Zeaxanthin biosynthesis, lycopene => beta-carotene => zeaxanthin (M01045)
